Phospholipid metabolism in Helcococcus kunzii ATCC 51366

Class: Lipid metabolism. Proteins placed by automatic annotation (unreviewed entries).

Member: acyl phosphate:glycerol-3-phosphate acyltransferase (EC 2.3.1.275). Genes: plsY (HMPREF9709_00794, H3NN83)
  an acyl phosphate + sn-glycerol 3-phosphate = a 1-acyl-sn-glycero-3-phosphate + phosphate [RHEA:34075]
Member: phosphate acyltransferase (EC 2.3.1.274). Genes: plsX (HMPREF9709_00882, H3NNH1)
  a fatty acyl-[ACP] + phosphate = an acyl phosphate + holo-[ACP] [RHEA:42292]
